A KEGG organism pathway
Organism: Macrobrachium nipponense (oriental river prawn) (Eukaryotes > Animals > other Arthropods > Crustaceans)
The steps and any description are KEGG's general ones. This genome's genes are matched to them by orthology.

[Reactions]
  Phosphatidylcholine => Linoleate. Phosphatidylcholine + H2O <=> 1-Acyl-sn-glycero-3-phosphocholine + Linoleate (R07064, EC 3.1.1.4). Catalysed by secretory phospholipase A2: GXIVsPLA2 (135202932), 135204290, 135220639, 135207342, 135224496, 135197795; cytosolic phospholipase A2: 135215626; calcium-independent phospholipase A2: 135204591, 135204774, 135225270.
  Linoleate => 9(10)-EpOME. Linoleate + Oxygen + NADPH + H+ <=> 9(10)-EpOME + NADP+ + H2O (R07055, EC 1.14.14.1). Catalysed by cytochrome P450 family 2 subfamily C: 135219059; cytochrome P450 family 2 subfamily J: 135214473, 135202400, 135220037, 135223714; cytochrome P450 family 3 subfamily A: 135216150, 135216154, 135217409, 135206798.
  Linoleate => 12(13)-EpOME. Linoleate + Oxygen + NADPH + H+ <=> 12(13)-EpOME + NADP+ + H2O (R07056, EC 1.14.14.1). Catalysed by cytochrome P450 family 2 subfamily C: 135219059; cytochrome P450 family 2 subfamily J: 135214473, 135202400, 135220037, 135223714; cytochrome P450 family 3 subfamily A: 135216150, 135216154, 135217409, 135206798.

This pathway is Linoleic acid metabolism - Macrobrachium nipponense (oriental river prawn).
KEGG pathway mnz00591
Class: Metabolism > Lipid metabolism
